A KEGG organism pathway
Organism: Coriobacterium glomerans (Prokaryotes > Bacteria > Actinomycetota > Coriobacterium)
Projected from a reference pathway through KEGG orthologs, so not all of it need apply to this organism.
Only part of this genome's gene assignments is listed here.

## Interactions and regulation (reference wiring, genes placed by orthology)
- Key: -> activation, -| inhibition, => induced expression, =| repressed expression, --- binding, -+- dissociation, ..> indirect effect, -/- lost interaction, ... state change.
- Vancomycin is linked to Corgl_0369 [vanSC] (relation type not given)

## Genes
- Corgl_0758: Phospho-N-acetylmuramoyl-pentapeptide-transferase [K01000; EC 2.7.8.13]
- Corgl_0199: alanine racemase [K01775; EC 5.1.1.1]
- Corgl_1497: D-alanine--D-alanine ligase [K01921; EC 6.3.2.4]
- Corgl_1794: D-alanine--D-alanine ligase [K01921; EC 6.3.2.4]
- Corgl_0757: UDP-N-acetylmuramoyl-tripeptide--D-alanyl-D-alanine ligase [K01929; EC 6.3.2.10]
- Corgl_0761: UDP-N-acetylglucosamine--N-acetylmuramyl-(pentapeptide) pyrophosphoryl-undecaprenol N-acetylglucosamine transferase [K02563; EC 2.4.1.227]
- Corgl_0369: integral membrane sensor signal transduction histidine kinase [K18350; EC 2.7.13.3]

The pathway described above: Vancomycin resistance - Coriobacterium glomerans
KEGG pathway cgo01502
Class: Human Diseases > Drug resistance: antimicrobial
